Organism: Pacificibacter marinus. Proteins placed by automatic annotation (unreviewed entries).

Sub-pathway: phosphatidylglycerol from CDP-diacylglycerol
Step 2 of 2: phosphatidylglycerophosphatase (EC 3.1.3.27). Genes: pgpA (PAM7971_02339, A0A1Y5STI0)
  a 1,2-diacyl-sn-glycero-3-phospho-(1'-sn-glycero-3'-phosphate) + H2O = a 1,2-diacyl-sn-glycero-3-phospho-(1'-sn-glycerol) + phosphate [RHEA:33751]

Pathway: phosphatidylglycerol biosynthesis (phospholipid metabolism) in Pacificibacter marinus.
